Polypeptide chain elongation in Rhodospira trueperi

Class: Protein biosynthesis. Proteins placed by automatic annotation (unreviewed entries).

Other members. Genes: efp (SAMN05421720_1146, A0A1G7GAM4)
